# Ddx60l1
Organism: Rattus norvegicus (translated from human by orthology)
Evidence: text mining, prediction, high-throughput screens or automatic expansion of pathway diagrams; not curated as such by hand
Identifier: A0A8I6A3J7

Text-mined or predicted regulation:
- Egf acts on Ddx60l1 [REACH; PMID 25981042, 27891131]
- Egfr acts on Ddx60l1 [REACH, Sparser; PMID 25981042]
- Transcription factors without a cited paper, each regulates transcription of Ddx60l1: A0A8I5ZMQ8, Ets1, Foxa1, Gata2, Tal1 [PAZAR, DoRothEA confidence D]; F7EYG9 [ENCODE-proximal, HOCOMOCO, ReMap, DoRothEA confidence C]